Siroheme biosynthesis in Naumannella halotolerans

Class: Porphyrin-containing compound metabolism. Proteins placed by automatic annotation (unreviewed entries).

Sub-pathway: sirohydrochlorin from precorrin-2
Step 1 of 1: precorrin-2 dehydrogenase (EC 1.3.1.76). Genes: CLV29_2807 (A0A4R7J2X3)
  precorrin-2 + NAD(+) = sirohydrochlorin + NADH + 2 H(+) [RHEA:15613]
